LPS core biosynthesis in Flavobacterium caeni

Class: Bacterial outer membrane biogenesis. Proteins placed by automatic annotation (unreviewed entries).

Member: lipid IVA 3-deoxy-D-manno-octulosonic acid transferase (EC 2.4.99.12). Genes: SAMN02927903_02155 (A0A1G5I982)
  lipid IVA (E. coli) + CMP-3-deoxy-beta-D-manno-octulosonate = alpha-Kdo-(2->6)-lipid IVA (E. coli) + CMP + H(+) [RHEA:28066]
